# Lipoic acid metabolism - Winslowiella toletana
KEGG pathway eto00785
Organism: Winslowiella toletana (Prokaryotes > Bacteria > Enterobacteria > Winslowiella)
Projected from a reference pathway through KEGG orthologs, so not all of it need apply to this organism.
Class: Metabolism > Metabolism of cofactors and vitamins

[Pyruvate oxidation, pyruvate => acetyl-CoA (module M00307, complete in this genome)]
1) Pyruvate + Thiamin diphosphate => 2-(alpha-Hydroxyethyl)thiamine diphosphate. Pyruvate + Thiamin diphosphate <=> 2-(alpha-Hydroxyethyl)thiamine diphosphate + CO2 (R00014, EC 1.2.4.1). Catalysed by pyruvate dehydrogenase E1 component: aceE (RIN69_04260).
2) 2-(alpha-Hydroxyethyl)thiamine diphosphate + Enzyme N6-(lipoyl)lysine <=> [Dihydrolipoyllysine-residue acetyltransferase] S-acetyldihydrolipoyllysine + Thiamin diphosphate (R03270, EC 1.2.4.1). Catalysed by pyruvate dehydrogenase E1 component: aceE.
3) [Dihydrolipoyllysine-residue acetyltransferase] S-acetyldihydrolipoyllysine => Acetyl-CoA + Enzyme N6-(dihydrolipoyl)lysine. Acetyl-CoA + Enzyme N6-(dihydrolipoyl)lysine <=> CoA + [Dihydrolipoyllysine-residue acetyltransferase] S-acetyldihydrolipoyllysine (R02569, EC 2.3.1.12). Catalysed by pyruvate dehydrogenase E2 component (dihydrolipoyllysine-residue acetyltransferase): aceF (RIN69_04265).
* Alternative to steps 1-3: Pyruvate => Acetyl-CoA. Pyruvate + CoA + NAD+ <=> Acetyl-CoA + CO2 + NADH + H+ (R00209, EC 1.2.1.104). Catalysed by pyruvate dehydrogenase E1 component: aceE; dihydrolipoyl dehydrogenase: lpdA (RIN69_04270); pyruvate dehydrogenase E2 component (dihydrolipoyllysine-residue acetyltransferase): aceF. Alternatively: 2 Reduced ferredoxin + Acetyl-CoA + CO2 + 2 H+ <=> 2 Oxidized ferredoxin + Pyruvate + CoA (R01196, EC 1.2.7.1). Catalysed by pyruvate-ferredoxin/flavodoxin oxidoreductase: nifJ (RIN69_12080). Alternatively: Pyruvate + CoA + Oxidized flavodoxin <=> Acetyl-CoA + CO2 + Reduced flavodoxin (R10866, EC 1.2.8.1). Catalysed by pyruvate-ferredoxin/flavodoxin oxidoreductase: nifJ.
4) Enzyme N6-(dihydrolipoyl)lysine <=> Enzyme N6-(lipoyl)lysine. Enzyme N6-(dihydrolipoyl)lysine + NAD+ <=> Enzyme N6-(lipoyl)lysine + NADH + H+ (R07618, EC 1.8.1.4). Catalysed by dihydrolipoyl dehydrogenase: lpdA.

[Lipoic acid biosynthesis, plants and bacteria, octanoyl-ACP => dihydrolipoyl-E2/H (module M00881, complete in this genome)]
1) Octanoyl-[acp] => [Lipoyl-carrier protein E2]-N6-octanoyl-L-lysine. Octanoyl-[acp] + Lipoyl-carrier protein E2 <=> [Lipoyl-carrier protein E2]-N6-octanoyl-L-lysine + Acyl-carrier protein (R12427, EC 2.3.1.181). Catalysed by lipoyl(octanoyl) transferase: lipB (RIN69_06725).
2) [Lipoyl-carrier protein E2]-N6-octanoyl-L-lysine => Enzyme N6-(dihydrolipoyl)lysine. [Lipoyl-carrier protein E2]-N6-octanoyl-L-lysine + [Fe-S] cluster scaffold protein carrying a [4Fe-4S]2+ cluster + 2 S-Adenosyl-L-methionine + 2 Reduced [2Fe-2S] ferredoxin + 8 H+ <=> Enzyme N6-(dihydrolipoyl)lysine + [Fe-S] cluster scaffold protein + 2 Hydrogen sulfide + 4 Fe2+ + 2 L-Methionine + 2 5'-Deoxyadenosine + 2 Oxidized [2Fe-2S] ferredoxin (R12423, EC 2.8.1.8). Catalysed by lipoyl synthase: lipA (RIN69_06720).
3) From the substrate of step 1: Octanoyl-[acp] => [Glycine cleavage system H]-N6-octanoyl-L-lysine. Octanoyl-[acp] + Glycine cleavage system H <=> [Glycine cleavage system H]-N6-octanoyl-L-lysine + Acyl-carrier protein (R12428, EC 2.3.1.181). Catalysed by lipoyl(octanoyl) transferase: lipB.
4) [Glycine cleavage system H]-N6-octanoyl-L-lysine => Dihydrolipoylprotein. [Glycine cleavage system H]-N6-octanoyl-L-lysine + [Fe-S] cluster scaffold protein carrying a [4Fe-4S]2+ cluster + 2 S-Adenosyl-L-methionine + 2 Reduced [2Fe-2S] ferredoxin + 8 H+ <=> Dihydrolipoylprotein + [Fe-S] cluster scaffold protein + 2 Hydrogen sulfide + 4 Fe2+ + 2 L-Methionine + 2 5'-Deoxyadenosine + 2 Oxidized [2Fe-2S] ferredoxin (R12424, EC 2.8.1.8). Catalysed by lipoyl synthase: lipA.

[Glycine cleavage system (module M00621, complete in this genome)]
1) Glycine + Lipoylprotein <=> [Protein]-S8-aminomethyldihydrolipoyllysine + CO2 (R03425, EC 1.4.4.2). Catalysed by glycine cleavage system P protein (glycine dehydrogenase): gcvP (RIN69_18265).
2) [Protein]-S8-aminomethyldihydrolipoyllysine + Tetrahydrofolate <=> Dihydrolipoylprotein + 5,10-Methylenetetrahydrofolate + Ammonia (R04125, EC 2.1.2.10). Catalysed by glycine cleavage system T protein (aminomethyltransferase): gcvT (RIN69_18275).
3) Dihydrolipoylprotein <=> Lipoylprotein. Dihydrolipoylprotein + NAD+ <=> Lipoylprotein + NADH + H+ (R03815, EC 1.8.1.4). Catalysed by dihydrolipoyl dehydrogenase: lpdA.
4) From the substrate of step 2: Glycine + Tetrahydrofolate => Ammonia + 5,10-Methylenetetrahydrofolate. Glycine + Tetrahydrofolate + NAD+ <=> 5,10-Methylenetetrahydrofolate + Ammonia + CO2 + NADH + H+ (R01221, EC 1.4.1.27). Catalysed by glycine cleavage system P protein (glycine dehydrogenase): gcvP; dihydrolipoyl dehydrogenase: lpdA; glycine cleavage system T protein (aminomethyltransferase): gcvT; glycine cleavage system H protein: gcvH (RIN69_18270).

[Further reactions]
* 2-Oxoglutarate + Thiamin diphosphate => 3-Carboxy-1-hydroxypropyl-ThPP. 2-Oxoglutarate + Thiamin diphosphate <=> 3-Carboxy-1-hydroxypropyl-ThPP + CO2 (R00621, EC 1.2.4.2). Catalysed by 2-oxoglutarate dehydrogenase E1 component: sucA (RIN69_07120).
* 3-Carboxy-1-hydroxypropyl-ThPP + Enzyme N6-(lipoyl)lysine <=> [Dihydrolipoyllysine-residue succinyltransferase] S-succinyldihydrolipoyllysine + Thiamin diphosphate (R03316, EC 1.2.4.2). Catalysed by 2-oxoglutarate dehydrogenase E1 component: sucA.
* [Dihydrolipoyllysine-residue succinyltransferase] S-glutaryldihydrolipoyllysine => Enzyme N6-(dihydrolipoyl)lysine + Glutaryl-CoA. Glutaryl-CoA + Enzyme N6-(dihydrolipoyl)lysine <=> CoA + [Dihydrolipoyllysine-residue succinyltransferase] S-glutaryldihydrolipoyllysine (R02571, EC 2.3.1.61). Catalysed by 2-oxoglutarate dehydrogenase E2 component (dihydrolipoamide succinyltransferase): odhB (RIN69_07125).
* [Dihydrolipoyllysine-residue succinyltransferase] S-succinyldihydrolipoyllysine => Succinyl-CoA + Enzyme N6-(dihydrolipoyl)lysine. Succinyl-CoA + Enzyme N6-(dihydrolipoyl)lysine <=> CoA + [Dihydrolipoyllysine-residue succinyltransferase] S-succinyldihydrolipoyllysine (R02570, EC 2.3.1.61). Catalysed by 2-oxoglutarate dehydrogenase E2 component (dihydrolipoamide succinyltransferase): odhB.
* (R)-Lipoate => Lipoyl-AMP. ATP + (R)-Lipoate <=> Diphosphate + Lipoyl-AMP (R07770, EC 6.3.1.20). Catalysed by lipoate---protein ligase: RIN69_11375.
* Octanoic acid => [Lipoyl-carrier protein E2]-N6-octanoyl-L-lysine. ATP + Octanoic acid + Lipoyl-carrier protein E2 <=> [Lipoyl-carrier protein E2]-N6-octanoyl-L-lysine + AMP + Diphosphate (R12429, EC 6.3.1.20). Catalysed by lipoate---protein ligase: RIN69_11375.
* (R)-Lipoate => Lipoylprotein. ATP + (R)-Lipoate + Glycine cleavage system H <=> Lipoylprotein + AMP + Diphosphate (R12433, EC 6.3.1.20). Catalysed by lipoate---protein ligase: RIN69_11375.
* Dihydrolipoate => Dihydrolipoyl-AMP. ATP + Dihydrolipoate <=> Dihydrolipoyl-AMP + Diphosphate (R12434). Catalysed by lipoate---protein ligase: RIN69_11375.
* (R)-Lipoate => Enzyme N6-(lipoyl)lysine. ATP + (R)-Lipoate + Lipoyl-carrier protein E2 <=> Enzyme N6-(lipoyl)lysine + AMP + Diphosphate (R12449, EC 6.3.1.20). Catalysed by lipoate---protein ligase: RIN69_11375.

[Modules complete in this genome]
* Glycine cleavage system (M00621)
* Pyruvate oxidation, pyruvate => acetyl-CoA (M00307)
* Lipoic acid biosynthesis, plants and bacteria, octanoyl-ACP => dihydrolipoyl-E2/H (M00881)
